Organism: Vanilla planifolia
Source: MapMan bin assignment (PLAZA 5.0)

Genes assigned to this bin (3):
- HPP92_018848
- HPP92_018896
- HPP92_021853

MapMan bin: Cell wall organisation > sporopollenin > biosynthesis > tetraketide alpha-pyrone reductase (TKPR)
Identifier: 21.8.1.6
Parent bin: Cell wall organisation > sporopollenin > biosynthesis
